L-arabinose degradation via L-ribulose in Nocardioides turkmenicus

Class: Carbohydrate degradation. Proteins placed by automatic annotation (unreviewed entries).

Sub-pathway: D-xylulose 5-phosphate from L-arabinose (bacterial route)
Step 1 of 3: L-arabinose isomerase (EC 5.3.1.4). Genes: araA (G5C66_04405, A0A6M1R2Q3)
  beta-L-arabinopyranose = L-ribulose [RHEA:14821]
